L-phenylalanine biosynthesis in Gymnopus androsaceus JB14

Class: Amino-acid biosynthesis. Proteins placed by automatic annotation (unreviewed entries).

Other members. Genes: BT96DRAFT_870847 (A0A6A4IKN5)
